AGORA2 Brachyspira pilosicoli WesB: Nucleotide sugar metabolism
Organism: Brachyspira pilosicoli WesB
5 reactions and 7 genes.

1. GTP:alpha-D-glucose-1-phosphate guanylyltransferase
   D-Glucose 1-phosphate + GTP + H+ -> GDP-glucose + Diphosphate  (cytosol)
   Genes: WESB_RS11350 or WP_014933848.1

2. Glucose-1-Phosphate Thymidylyltransferase, EC 2.7.7.24
   dTTP + D-Glucose 1-phosphate + H+ -> dTDP-glucose(2-) + Diphosphate  (cytosol)
   Genes: WESB_RS02615 or WP_014932447.1
   MetaNetX MNXR69063

3. DTDPglucose 4, 6-Dehydratase, EC 4.2.1.46
   dTDP-glucose(2-) -> dTDP-4-dehydro-6-deoxy-alpha-D-glucose(2-) + H2O  (cytosol)
   MetaNetX MNXR5009

4. ADP:D-ribose-5-phosphate adenylyltransferase
   ADP + H+ + alpha-D-Ribose 5-phosphate <-> ADPribose + phosphate  (cytosol)
   Genes: WP_013245073.1

5. ATP:D-ribose-5-phosphate 1-phosphotransferase
   ATP + alpha-D-Ribose 5-phosphate <-> ADP + H+ + D-Ribose 1,5-bisphosphate  (cytosol)
   Genes: WP_014932375.1 or WESB_RS02100

Genes: WESB_RS11350, WP_014933848.1, WESB_RS02615, WP_014932447.1, WP_013245073.1, WP_014932375.1, WESB_RS02100